# Streptomycin biosynthesis - Lacunisphaera limnophila
KEGG pathway obg00521
Organism: Lacunisphaera limnophila (Prokaryotes > Bacteria > Verrucomicrobiota > Lacunisphaera)
Projected from a reference pathway through KEGG orthologs, so not all of it need apply to this organism.
Class: Metabolism > Biosynthesis of other secondary metabolites

[dTDP-L-Rha biosynthesis, Glc-1P => dTDP-L-Rha (module M00793, partly present)]
1) D-Glucose 1-phosphate => dTDP-glucose. dTTP + D-Glucose 1-phosphate <=> Diphosphate + dTDP-glucose (R02328, EC 2.7.7.24). Catalysed by glucose-1-phosphate thymidylyltransferase: rmlA2 (Verru16b_02007).
2) dTDP-glucose => dTDP-4-oxo-6-deoxy-D-glucose. dTDP-glucose <=> dTDP-4-oxo-6-deoxy-D-glucose + H2O (R06513, EC 4.2.1.46). Catalysed by dTDP-glucose 4,6-dehydratase: rffG (Verru16b_02008).
3) dTDP-4-oxo-6-deoxy-D-glucose => dTDP-4-dehydro-beta-L-rhamnose. Reaction R06514. No gene is listed for this step.
4) dTDP-4-dehydro-beta-L-rhamnose => dTDP-L-rhamnose. Reaction R02777. No gene is listed for this step.

[Further reactions]
* D-Glucose 1-phosphate <=> D-Glucose 6-phosphate (R08639, EC 5.4.2.2). Catalysed by phosphoglucomutase: pgcA (Verru16b_02635).
* 1D-myo-Inositol 3-phosphate => myo-Inositol. 1D-myo-Inositol 3-phosphate + H2O <=> myo-Inositol + Orthophosphate (R01187, EC 3.1.3.25). Catalysed by myo-inositol-1(or 4)-monophosphatase: suhB (Verru16b_03103).
* D-Glucose => D-Glucose 6-phosphate. ATP + D-Glucose <=> ADP + D-Glucose 6-phosphate (R00299, EC 2.7.1.2). Catalysed by glucokinase: glcK (Verru16b_02309).
